MapMan bin: Protein biosynthesis > ribosome biogenesis > large ribosomal subunit (LSU) > LSU processome > pre-60S ribosomal subunit nuclear assembly > ARPF2-ARRS1 assembly complex > component ARPF2
Species: Durio zibethinus
Database: MapMan bin assignment (PLAZA 5.0)
Identifier: 17.1.2.2.1.11.1
Parent bin: Protein biosynthesis > ribosome biogenesis > large ribosomal subunit (LSU) > LSU processome > pre-60S ribosomal subunit nuclear assembly > ARPF2-ARRS1 assembly complex

Genes assigned to this bin (1):
- Duzib128G1222
